Organism: Halobacteriovorax marinus SJ. Proteins placed by automatic annotation (unreviewed entries).

Sub-pathway: protoheme from protoporphyrin-IX
Step 1 of 1: protoporphyrin ferrochelatase (EC 4.98.1.1); coproporphyrin ferrochelatase (EC 4.99.1.9). Genes: hemH (BMS_2142, E1X3L9)
  heme b + 2 H(+) = protoporphyrin IX + Fe(2+) [RHEA:22584]
  Fe-coproporphyrin III + 2 H(+) = coproporphyrin III + Fe(2+) [RHEA:49572]

Pathway: protoheme biosynthesis (porphyrin-containing compound metabolism) in Halobacteriovorax marinus SJ.
